L-lysine biosynthesis via DAP pathway in Emergomyces pasteurianus Ep9510

Class: Amino-acid biosynthesis. Proteins placed by automatic annotation (unreviewed entries).

Sub-pathway: (S)-tetrahydrodipicolinate from L-aspartate
Step 2 of 4: aspartate-semialdehyde dehydrogenase (EC 1.2.1.11). Genes: AJ78_07178 (A0A1J9PWC4)
  L-aspartate 4-semialdehyde + phosphate + NADP(+) = 4-phospho-L-aspartate + NADPH + H(+) [RHEA:24284]

Sub-pathway: LL-2,6-diaminopimelate from (S)-tetrahydrodipicolinate (succinylase route)
Step 3 of 3: succinyl-diaminopimelate desuccinylase (EC 3.5.1.18). Genes: AJ78_01980 (A0A1J9QRR0)
  N-succinyl-(2S,6S)-2,6-diaminopimelate + H2O = (2S,6S)-2,6-diaminopimelate + succinate [RHEA:22608]
